Organism: Cajanus Cajan
Source: PigeonpeaCyc enzyme list, placed on PMN pathways by enzyme name (computationally predicted pathway/genome database)

Steps:
1. L-serine <=> D-serine (EC 5.1.1.10, 5.1.1.18)
   enzyme: serine racemase, encoded by CAJAN_11523.1

Genes (1): CAJAN_11523.1

This is the pathway serine racemization

Identifier: PWY-8140
Pathway class: Other Amino Acid Biosynthesis
Evidence in the reference record: experimental
